Path2Models BMID000000140639: Fatty acid elongation
Organism: Entamoeba dispar (strain ATCC PRA-260 / SAW760)
4 reactions and 12 genes.
The model assigns no subsystems; reactions are grouped by the KEGG pathway of their KEGG reaction, so a group may be only a fragment of its pathway. Arrows are two-way because the pipeline did not curate directions.

1. (3R)-3-Hydroxyacyl-CoA:NADP+ oxidoreductase, EC 1.1.1.330, 1.1.1.36
   H(+) + NADPH + 3-oxo-fatty acyl-CoA ⇌ NADP(+) + (R)-3-hydroxyacyl-CoA  (intracellular)
   Genes: EDI_326520

2. acyl-CoA:NADP+ 2-oxidoreductase, EC 1.3.1.37, 1.3.1.38, 1.3.1.8, 1.3.1.93
   H(+) + trans-2,3-didehydroacyl-CoA + NADPH ⇌ acyl-CoA + NADP(+)  (intracellular)
   Genes: EDI_220060

3. (3S)-3-Hydroxyacyl-CoA hydro-lyase, EC 4.2.1.134, 4.2.1.17, 4.2.1.74
   H2O + trans-2,3-didehydroacyl-CoA ⇌ (S)-3-hydroxyacyl-CoA  (intracellular)
   Genes: EDI_053980

4. Palmitoyl-CoA hydrolase, EC 3.1.2.2, 3.1.2.22
   H2O + palmitoyl-CoA ⇌ H(+) + palmitate + CoA  (intracellular)
   Genes: EDI_093250 or EDI_093820 or EDI_147050 or EDI_173090 or EDI_195730 or EDI_196780 or EDI_252830 or EDI_303450 or EDI_350310

Genes: EDI_326520, EDI_220060, EDI_053980, EDI_093250, EDI_093820, EDI_147050, EDI_173090, EDI_195730, EDI_196780, EDI_252830, EDI_303450, EDI_350310